Pathway: Galactose metabolism - Paenisporosarcina cavernae
KEGG pathway paek00052
Organism: Paenisporosarcina cavernae (Prokaryotes > Bacteria > Bacilli > Paenisporosarcina)
Projected from a reference pathway through KEGG orthologs, so not all of it need apply to this organism.
Only part of this genome's gene assignments is listed here.
Class: Metabolism > Carbohydrate metabolism

[Reactions]
- D-Tagatose 6-phosphate <=> D-Tagatose 1,6-bisphosphate. D-Tagatose 6-phosphate + ATP <=> D-Tagatose 1,6-bisphosphate + ADP (R03236, EC 2.7.1.11). Catalysed by 6-phosphofructokinase 1: pfkA (D3873_07970).
- D-Tagatose 6-phosphate <=> D-Tagatose 1,6-bisphosphate. CTP + D-Tagatose 6-phosphate <=> CDP + D-Tagatose 1,6-bisphosphate (R03237, EC 2.7.1.11). Catalysed by 6-phosphofructokinase 1: pfkA.
- D-Tagatose 6-phosphate <=> D-Tagatose 1,6-bisphosphate. UTP + D-Tagatose 6-phosphate <=> UDP + D-Tagatose 1,6-bisphosphate (R03238, EC 2.7.1.11). Catalysed by 6-phosphofructokinase 1: pfkA.
- D-Tagatose 6-phosphate <=> D-Tagatose 1,6-bisphosphate. ITP + D-Tagatose 6-phosphate <=> IDP + D-Tagatose 1,6-bisphosphate (R03239, EC 2.7.1.11). Catalysed by 6-phosphofructokinase 1: pfkA.
- D-Glucose 1-phosphate <=> UDP-glucose. UTP + D-Glucose 1-phosphate <=> Diphosphate + UDP-glucose (R00289, EC 2.7.7.9). Catalysed by UTP--glucose-1-phosphate uridylyltransferase: galU (D3873_03150).
- D-Glucose 1-phosphate <=> alpha-D-Glucose 6-phosphate (R00959, EC 5.4.2.2). Catalysed by phosphoglucomutase: D3873_10090.
